A KEGG organism pathway
Organism: Loxodonta africana (African savanna elephant) (Eukaryotes > Animals > Mammals > Proboscidea)
Genes are placed on KEGG's reference pathway by orthology. The organism may not use every step.

## Reactions
Ammonia => Carbamoyl phosphate. 2 ATP + Ammonia + CO2 + H2O <=> 2 ADP + Orthophosphate + Carbamoyl phosphate (R00149, EC 6.3.4.16). Catalysed by carbamoyl-phosphate synthase (ammonia): CPS1 (100669826).
Ammonia => L-Glutamine. ATP + L-Glutamate + Ammonia <=> ADP + Orthophosphate + L-Glutamine (R00253, EC 6.3.1.2). Catalysed by glutamine synthetase: GLUL (100673871).
L-Glutamate <=> Ammonia. L-Glutamate + NAD+ + H2O <=> 2-Oxoglutarate + Ammonia + NADH + H+ (R00243, EC 1.4.1.3). Catalysed by glutamate dehydrogenase (NAD(P)+): GLUD1 (100668104).
L-Glutamate <=> Ammonia. L-Glutamate + NADP+ + H2O <=> 2-Oxoglutarate + Ammonia + NADPH + H+ (R00248, EC 1.4.1.3). Catalysed by glutamate dehydrogenase (NAD(P)+): GLUD1.
CO2 => HCO3-. HCO3- + H+ <=> CO2 + H2O (R10092, EC 4.2.1.1). Catalysed by carbonic anhydrase: CA14 (100653738), CA13 (100660960), CA1 (100661247), CA3 (100661529), CA7 (100664856), CA9 (100666526), CA6 (100667974), CA12 (100668201), CA8 (100669651), CA5A (100676823), CA5B (104846419); carbonic anhydrase 2: CA2 (100662562); carbonic anhydrase 4: CA4 (100657739).

Name of this pathway: Nitrogen metabolism - Loxodonta africana (African savanna elephant)
KEGG pathway lav00910
Class: Metabolism > Energy metabolism
